Pathway: Pantothenate and CoA biosynthesis - Pseudomonas oryziphila
KEGG pathway pory00770
Organism: Pseudomonas oryziphila (Prokaryotes > Bacteria > other Gammaproteobacteria > Pseudomonas)
Genes are placed on KEGG's reference pathway by orthology. The organism may not use every step.
Class: Metabolism > Metabolism of cofactors and vitamins

Coenzyme A biosynthesis, pantothenate => CoA (module M00120, complete in this genome)
1) Pantothenate => D-4'-Phosphopantothenate. ATP + Pantothenate <=> ADP + D-4'-Phosphopantothenate (R03018, EC 2.7.1.33). Catalysed by type III pantothenate kinase: EJA05_02445.
2) D-4'-Phosphopantothenate => (R)-4'-Phosphopantothenoyl-L-cysteine. CTP + D-4'-Phosphopantothenate + L-Cysteine <=> CMP + Diphosphate + (R)-4'-Phosphopantothenoyl-L-cysteine (R04231, EC 6.3.2.5). Catalysed by phosphopantothenoylcysteine decarboxylase / phosphopantothenate---cysteine ligase: coaBC (EJA05_27500).
3) (R)-4'-Phosphopantothenoyl-L-cysteine => Pantetheine 4'-phosphate. (R)-4'-Phosphopantothenoyl-L-cysteine <=> Pantetheine 4'-phosphate + CO2 (R03269, EC 4.1.1.36). Catalysed by phosphopantothenoylcysteine decarboxylase / phosphopantothenate---cysteine ligase: coaBC.
4) Pantetheine 4'-phosphate <=> Dephospho-CoA. ATP + Pantetheine 4'-phosphate <=> Diphosphate + Dephospho-CoA (R03035, EC 2.7.7.3). Catalysed by pantetheine-phosphate adenylyltransferase: EJA05_26745.
5) Dephospho-CoA => CoA. ATP + Dephospho-CoA <=> ADP + CoA (R00130, EC 2.7.1.24). Catalysed by dephospho-CoA kinase: EJA05_04305.

Pyrimidine degradation, uracil => beta-alanine, thymine => 3-aminoisobutanoate (module M00046, complete in this genome)
1) Uracil <=> 5,6-Dihydrouracil. 5,6-Dihydrouracil + NAD+ <=> Uracil + NADH + H+ (R00977, EC 1.3.1.1). Catalysed by dihydropyrimidine dehydrogenase (NAD+) subunit PreT: EJA05_16760; dihydropyrimidine dehydrogenase (NAD+) subunit PreA: preA (EJA05_16755).
2) 5,6-Dihydrouracil => 3-Ureidopropionate. 5,6-Dihydrouracil + H2O <=> 3-Ureidopropionate (R02269, EC 3.5.2.2). Catalysed by dihydropyrimidinase: hydA (EJA05_16765).
3) 3-Ureidopropionate => beta-Alanine. 3-Ureidopropionate + H2O <=> beta-Alanine + CO2 + Ammonia (R00905, EC 3.5.1.6). Catalysed by beta-ureidopropionase / N-carbamoyl-L-amino-acid hydrolase: EJA05_16775, EJA05_16825.
4) New starting compound: Thymine => (R)-5,6-Dihydrothymine. (R)-5,6-Dihydrothymine + NAD+ <=> Thymine + NADH + H+ (R11026, EC 1.3.1.1). Catalysed by dihydropyrimidine dehydrogenase (NAD+) subunit PreT: EJA05_16760; dihydropyrimidine dehydrogenase (NAD+) subunit PreA: preA.
5) (R)-5,6-Dihydrothymine => (R)-3-Ureidoisobutyrate. (R)-5,6-Dihydrothymine + H2O <=> (R)-3-Ureidoisobutyrate (R03055, EC 3.5.2.2). Catalysed by dihydropyrimidinase: hydA.
6) (R)-3-Ureidoisobutyrate => (R)-3-Amino-2-methylpropanoate. (R)-3-Ureidoisobutyrate + H2O <=> (R)-3-Amino-2-methylpropanoate + CO2 + Ammonia (R04666, EC 3.5.1.6). Catalysed by beta-ureidopropionase / N-carbamoyl-L-amino-acid hydrolase: EJA05_16775, EJA05_16825.

Pantothenate biosynthesis, valine/L-aspartate => pantothenate (module M00119, partly present)
1) L-Valine <=> 3-Methyl-2-oxobutanoic acid. L-Valine + 2-Oxoglutarate <=> 3-Methyl-2-oxobutanoic acid + L-Glutamate (R01214, EC 2.6.1.42). Catalysed by branched-chain amino acid aminotransferase: EJA05_15860.
2) 3-Methyl-2-oxobutanoic acid => 2-Dehydropantoate. 5,10-Methylenetetrahydrofolate + 3-Methyl-2-oxobutanoic acid + H2O <=> Tetrahydrofolate + 2-Dehydropantoate (R01226, EC 2.1.2.11). Catalysed by 3-methyl-2-oxobutanoate hydroxymethyltransferase: panB (EJA05_03980), panB (EJA05_12870).
3) 2-Dehydropantoate <=> (R)-Pantoate. (R)-Pantoate + NADP+ <=> 2-Dehydropantoate + NADPH + H+ (R02472, EC 1.1.1.169). Catalysed by 2-dehydropantoate 2-reductase: EJA05_05145, EJA05_10125.
4) New starting compound: L-Aspartate => beta-Alanine. Reaction R00489. No gene is listed for this step.
5) (R)-Pantoate + beta-Alanine => Pantothenate. ATP + (R)-Pantoate + beta-Alanine <=> AMP + Diphosphate + Pantothenate (R02473, EC 6.3.2.1). Catalysed by pantoate--beta-alanine ligase: EJA05_03975.

Further reactions
  3-Aminopropanal => beta-Alanine. 3-Aminopropanal + NAD+ + H2O <=> beta-Alanine + NADH + H+ (R00904, EC 1.2.1.3). Catalysed by aldehyde dehydrogenase (NAD+): EJA05_15305.
  Pantetheine 4'-phosphate <=> Dephospho-CoA. Dephospho-CoA + H2O <=> Pantetheine 4'-phosphate + AMP (R03036, EC 3.6.1.9). Catalysed by nucleoside triphosphate diphosphatase: EJA05_06720.
  Acyl-carrier protein => Pantetheine 4'-phosphate + Apo-[acyl-carrier protein]. Acyl-carrier protein + H2O <=> Pantetheine 4'-phosphate + Apo-[acyl-carrier protein] (R01623, EC 3.1.4.14). Catalysed by acyl carrier protein phosphodiesterase: EJA05_23270.
  Pyruvate => (S)-2-Acetolactate. (S)-2-Acetolactate + CO2 <=> 2 Pyruvate (R00226, EC 2.2.1.6). Catalysed by acetolactate synthase I/II/III large subunit: EJA05_20055, EJA05_04090, EJA05_05420, EJA05_06445; acetolactate synthase I/III small subunit: ilvN (EJA05_04095).
  (S)-2-Acetolactate => (R)-2,3-Dihydroxy-3-methylbutanoate. (R)-2,3-Dihydroxy-3-methylbutanoate + NADP+ <=> (S)-2-Acetolactate + NADPH + H+ (R04439, EC 1.1.1.86). Catalysed by ketol-acid reductoisomerase: ilvC (EJA05_04100).
  (R)-2,3-Dihydroxy-3-methylbutanoate => 3-Methyl-2-oxobutanoic acid. (R)-2,3-Dihydroxy-3-methylbutanoate <=> 3-Methyl-2-oxobutanoic acid + H2O (R04441, EC 4.2.1.9). Catalysed by dihydroxy-acid dehydratase: EJA05_26790.
  Pantetheine => Pantetheine 4'-phosphate. ATP + Pantetheine <=> ADP + Pantetheine 4'-phosphate (R02971, EC 2.7.1.33). Catalysed by type III pantothenate kinase: EJA05_02445.
  N-((R)-Pantothenoyl)-L-cysteine => (R)-4'-Phosphopantothenoyl-L-cysteine. ATP + N-((R)-Pantothenoyl)-L-cysteine <=> ADP + (R)-4'-Phosphopantothenoyl-L-cysteine (R04391, EC 2.7.1.33). Catalysed by type III pantothenate kinase: EJA05_02445.

Compounds on the reference map, across all species
CoA; Pyruvate; L-Aspartate; Adenosine 3',5'-bisphosphate; L-Cysteine; beta-Alanine; Uracil; 3-Methyl-2-oxobutanoic acid; L-Valine; Acyl-carrier protein; 5,6-Dihydrouracil; (R)-Pantoate; Spermine; Pantetheine; Pantothenate; Dephospho-CoA; 2-Dehydropantoate; (R)-4-Dehydropantoate; (R)-3,3-Dimethylmalate; Pantetheine 4'-phosphate; 3-Ureidopropionate; D-4'-Phosphopantothenate; Apo-[acyl-carrier protein]; N-((R)-Pantothenoyl)-L-cysteine; (R)-2,3-Dihydroxy-3-methylbutanoate; (R)-4'-Phosphopantothenoyl-L-cysteine; 3-Aminopropanal; Pantothenol; (S)-2-Acetolactate; (R)-4-Phosphopantoate

Modules complete in this genome
  Valine/isoleucine biosynthesis, pyruvate => valine / 2-oxobutanoate => isoleucine (M00019)
  Pyrimidine degradation, uracil => beta-alanine, thymine => 3-aminoisobutanoate (M00046)
  Coenzyme A biosynthesis, pantothenate => CoA (M00120)

Related pathways
  Glycolysis / Gluconeogenesis; Pyrimidine metabolism; Alanine, aspartate and glutamate metabolism; Cysteine and methionine metabolism; Arginine and proline metabolism; beta-Alanine metabolism; Propanoate metabolism
